Pathway: One carbon pool by folate - Sphingobacterium faecium
KEGG pathway sfae00670
Organism: Sphingobacterium faecium (Prokaryotes > Bacteria > Bacteroidota > Sphingobacterium)
The steps and any description are KEGG's general ones. This genome's genes are matched to them by orthology.
Class: Metabolism > Metabolism of cofactors and vitamins

[Methionine degradation (module M00035, complete in this genome)]
(1) L-Methionine => S-Adenosyl-L-methionine. Orthophosphate + Diphosphate + S-Adenosyl-L-methionine <=> ATP + L-Methionine + H2O (R00177, EC 2.5.1.6). Catalysed by S-adenosylmethionine synthetase: metK (MUK51_18765).
(2) S-Adenosyl-L-methionine => S-Adenosyl-L-homocysteine. S-Adenosyl-L-methionine + DNA cytosine <=> S-Adenosyl-L-homocysteine + 5-Methylcytosine in DNA (R04858, EC 2.1.1.37). Catalysed by DNA (cytosine-5)-methyltransferase 1: dcm (MUK51_08840).
(3) S-Adenosyl-L-homocysteine => L-Homocysteine. S-Adenosyl-L-homocysteine + H2O <=> Adenosine + L-Homocysteine (R00192, EC 3.13.2.1). Catalysed by adenosylhomocysteinase: ahcY (MUK51_15970).
(4) L-Serine + L-Homocysteine => L-Cystathionine. L-Serine + L-Homocysteine <=> L-Cystathionine + H2O (R01290, EC 4.2.1.22). Catalysed by cystathionine beta-synthase: MUK51_11225.

[C1-unit interconversion, prokaryotes (module M00140, partly present)]
(1) Tetrahydrofolate <=> 5,10-Methylenetetrahydrofolate. 5,10-Methylenetetrahydrofolate + Glycine + H2O <=> Tetrahydrofolate + L-Serine (R00945, EC 2.1.2.1). Catalysed by glycine hydroxymethyltransferase: MUK51_15045.
(2) 5,10-Methylenetetrahydrofolate <=> 5,10-Methenyltetrahydrofolate. 5,10-Methylenetetrahydrofolate + NADP+ <=> 5,10-Methenyltetrahydrofolate + NADPH (R01220, EC 1.5.1.5). Catalysed by methylenetetrahydrofolate dehydrogenase (NADP+) / methenyltetrahydrofolate cyclohydrolase: MUK51_11660.
(3) 5,10-Methenyltetrahydrofolate <=> 10-Formyltetrahydrofolate. 5,10-Methenyltetrahydrofolate + H2O <=> 10-Formyltetrahydrofolate + H+ (R01655, EC 3.5.4.9). Catalysed by methylenetetrahydrofolate dehydrogenase (NADP+) / methenyltetrahydrofolate cyclohydrolase: MUK51_11660.
(4) 10-Formyltetrahydrofolate <=> Tetrahydrofolate. Reaction R00943. No gene is listed for this step.

[Further reactions]
* L-Cystathionine => L-Cysteine. L-Cystathionine + H2O <=> L-Cysteine + Ammonia + 2-Oxobutanoate (R01001, EC 4.4.1.1). Catalysed by cystathionine gamma-lyase: MUK51_10565.
* Tetrahydrofolate <=> 5,10-Methylenetetrahydrofolate. [Protein]-S8-aminomethyldihydrolipoyllysine + Tetrahydrofolate <=> Dihydrolipoylprotein + 5,10-Methylenetetrahydrofolate + Ammonia (R04125, EC 2.1.2.10). Catalysed by glycine cleavage system T protein (aminomethyltransferase): gcvT (MUK51_17925).
* 5,10-Methylenetetrahydrofolate <=> Dihydrofolate. dUMP + 5,10-Methylenetetrahydrofolate <=> Dihydrofolate + dTMP (R02101, EC 2.1.1.45). Catalysed by thymidylate synthase: MUK51_14125.
* Dihydrofolate <=> Tetrahydrofolate. Tetrahydrofolate + NAD+ <=> Dihydrofolate + NADH + H+ (R00936, EC 1.5.1.3). Catalysed by dihydrofolate reductase: MUK51_14130.
* Dihydrofolate <=> Tetrahydrofolate. Tetrahydrofolate + NADP+ <=> Dihydrofolate + NADPH + H+ (R00939, EC 1.5.1.3). Catalysed by dihydrofolate reductase: MUK51_14130.
* 5,10-Methylenetetrahydrofolate => 5-Methyltetrahydrofolate. 5-Methyltetrahydrofolate + NAD+ <=> 5,10-Methylenetetrahydrofolate + NADH + H+ (R07168, EC 1.5.1.54). Catalysed by methylenetetrahydrofolate reductase (NADH): MUK51_20780.
* 5,10-Methenyltetrahydrofolate => Folinic acid. Folinic acid <=> 5,10-Methenyltetrahydrofolate + H2O (R02300, EC 2.1.2.10). Catalysed by glycine cleavage system T protein (aminomethyltransferase): gcvT.
* Folinic acid => 5,10-Methenyltetrahydrofolate. ATP + Folinic acid + H+ <=> ADP + Orthophosphate + 5,10-Methenyltetrahydrofolate (R02301, EC 6.3.3.2). Catalysed by 5-formyltetrahydrofolate cyclo-ligase: MUK51_17215.
* 5,10-Methenyltetrahydrofolate => Tetrahydrofolate. 5'-Phosphoribosylglycinamide + 5,10-Methenyltetrahydrofolate + H2O <=> 5'-Phosphoribosyl-N-formylglycinamide + Tetrahydrofolate (R04326, EC 2.1.2.2). Catalysed by phosphoribosylglycinamide formyltransferase 1: purN (MUK51_04040).
* 10-Formyltetrahydrofolate <=> Tetrahydrofolate. 10-Formyltetrahydrofolate + 5'-Phosphoribosylglycinamide <=> Tetrahydrofolate + 5'-Phosphoribosyl-N-formylglycinamide (R04325, EC 2.1.2.2). Catalysed by phosphoribosylglycinamide formyltransferase 1: purN.
* 10-Formyltetrahydrofolate <=> Tetrahydrofolate. 10-Formyltetrahydrofolate + 1-(5'-Phosphoribosyl)-5-amino-4-imidazolecarboxamide <=> Tetrahydrofolate + 1-(5'-Phosphoribosyl)-5-formamido-4-imidazolecarboxamide (R04560, EC 2.1.2.3). Catalysed by phosphoribosylaminoimidazolecarboxamide formyltransferase / IMP cyclohydrolase: purH (MUK51_10610).
* Folate => Tetrahydrofolate. Tetrahydrofolate + 2 NAD+ <=> Folate + 2 NADH + 2 H+ (R00937, EC 1.5.1.3). Catalysed by dihydrofolate reductase: MUK51_14130.
* Folate => Tetrahydrofolate. Tetrahydrofolate + 2 NADP+ <=> Folate + 2 NADPH + 2 H+ (R00940, EC 1.5.1.3). Catalysed by dihydrofolate reductase: MUK51_14130.
* Folate <=> Dihydrofolate. Dihydrofolate + NAD+ <=> Folate + NADH + H+ (R02235, EC 1.5.1.3). Catalysed by dihydrofolate reductase: MUK51_14130.
* Folate <=> Dihydrofolate. Dihydrofolate + NADP+ <=> Folate + NADPH + H+ (R02236, EC 1.5.1.3). Catalysed by dihydrofolate reductase: MUK51_14130.

[Other genes on the map]
* gcvP (MUK51_17840): aminomethyl-transferring glycine dehydrogenase [K00281; EC 1.4.4.2]
* lpdA (MUK51_15220): dihydrolipoyl dehydrogenase [K00382; EC 1.8.1.4]
* lpdA (MUK51_15235): dihydrolipoyl dehydrogenase [K00382; EC 1.8.1.4]
* gcvH (MUK51_18185): glycine cleavage system protein GcvH [K02437]

[Modules complete in this genome]
* Tetrahydrofolate biosynthesis, GTP => THF (M00126)
* Methionine degradation (M00035)
* Cysteine biosynthesis, homocysteine + serine => cysteine (M00338)
* Glycine cleavage system (M00621)
